Protein neddylation in Cepphus grylle

Class: Protein modification. Proteins placed by automatic annotation (unreviewed entries).

Other members. Genes: Uba3 (CEPGRY_R00705, A0A7L3RAZ2), Nae1 (CEPGRY_R14109, A0A7L3RSI0)
